Prephenate biosynthesis in Solemya velesiana gill symbiont

Class: Metabolic intermediate biosynthesis. Proteins placed by automatic annotation (unreviewed entries).

Sub-pathway: prephenate from chorismate
Step 1 of 1: chorismate mutase (EC 5.4.99.5); prephenate dehydratase (EC 4.2.1.51). Genes: BOW51_07570 (A0A1T2KU22)
  chorismate = prephenate [RHEA:13897]
  prephenate + H(+) = 3-phenylpyruvate + CO2 + H2O [RHEA:21648]
